A KEGG organism pathway
Organism: Chlamydophila parapsittaci (Prokaryotes > Bacteria > Chlamydiota > Chlamydia)
The steps and any description are KEGG's general ones. This genome's genes are matched to them by orthology.
Only part of this genome's gene assignments is listed here.

[Reaction sequence 1]
Step 1: Pyruvate + Thiamin diphosphate => 2-(alpha-Hydroxyethyl)thiamine diphosphate. Pyruvate + Thiamin diphosphate <=> 2-(alpha-Hydroxyethyl)thiamine diphosphate + CO2 (R00014, EC 1.2.4.1). Catalysed by pyruvate dehydrogenase E1 component subunit alpha: pdhA (FI836_00030); pyruvate dehydrogenase E1 component subunit beta: FI836_00025.
Step 2: 2-(alpha-Hydroxyethyl)thiamine diphosphate + Enzyme N6-(lipoyl)lysine <=> [Dihydrolipoyllysine-residue acetyltransferase] S-acetyldihydrolipoyllysine + Thiamin diphosphate (R03270, EC 1.2.4.1). Catalysed by pyruvate dehydrogenase E1 component subunit alpha: pdhA; pyruvate dehydrogenase E1 component subunit beta: FI836_00025.
Step 3: [Dihydrolipoyllysine-residue acetyltransferase] S-acetyldihydrolipoyllysine => Acetyl-CoA + Enzyme N6-(dihydrolipoyl)lysine. Acetyl-CoA + Enzyme N6-(dihydrolipoyl)lysine <=> CoA + [Dihydrolipoyllysine-residue acetyltransferase] S-acetyldihydrolipoyllysine (R02569, EC 2.3.1.12). Catalysed by pyruvate dehydrogenase E2 component (dihydrolipoyllysine-residue acetyltransferase): FI836_00020.
Alternative to steps 1-3: Pyruvate => Acetyl-CoA. Pyruvate + CoA + NAD+ <=> Acetyl-CoA + CO2 + NADH + H+ (R00209, EC 1.2.1.104). Catalysed by pyruvate dehydrogenase E1 component subunit alpha: pdhA; pyruvate dehydrogenase E1 component subunit beta: FI836_00025; dihydrolipoyl dehydrogenase: lpdA (FI836_02280); pyruvate dehydrogenase E2 component (dihydrolipoyllysine-residue acetyltransferase): FI836_00020.
Step 4: Enzyme N6-(dihydrolipoyl)lysine <=> Enzyme N6-(lipoyl)lysine. Enzyme N6-(dihydrolipoyl)lysine + NAD+ <=> Enzyme N6-(lipoyl)lysine + NADH + H+ (R07618, EC 1.8.1.4). Catalysed by dihydrolipoyl dehydrogenase: lpdA.

[Reaction sequence 2 (genes listed for only part of it)]
Step 1: Octanoyl-[acp] => [Lipoyl-carrier protein E2]-N6-octanoyl-L-lysine. Reaction R12427.
Step 2: [Lipoyl-carrier protein E2]-N6-octanoyl-L-lysine => Enzyme N6-(dihydrolipoyl)lysine. [Lipoyl-carrier protein E2]-N6-octanoyl-L-lysine + [Fe-S] cluster scaffold protein carrying a [4Fe-4S]2+ cluster + 2 S-Adenosyl-L-methionine + 2 Reduced [2Fe-2S] ferredoxin + 8 H+ <=> Enzyme N6-(dihydrolipoyl)lysine + [Fe-S] cluster scaffold protein + 2 Hydrogen sulfide + 4 Fe2+ + 2 L-Methionine + 2 5'-Deoxyadenosine + 2 Oxidized [2Fe-2S] ferredoxin (R12423, EC 2.8.1.8). Catalysed by lipoyl synthase: lipA (FI836_02285).
Step 3: From the substrate of step 1: Octanoyl-[acp] => [Glycine cleavage system H]-N6-octanoyl-L-lysine. Reaction R12428.
Step 4: [Glycine cleavage system H]-N6-octanoyl-L-lysine => Dihydrolipoylprotein. [Glycine cleavage system H]-N6-octanoyl-L-lysine + [Fe-S] cluster scaffold protein carrying a [4Fe-4S]2+ cluster + 2 S-Adenosyl-L-methionine + 2 Reduced [2Fe-2S] ferredoxin + 8 H+ <=> Dihydrolipoylprotein + [Fe-S] cluster scaffold protein + 2 Hydrogen sulfide + 4 Fe2+ + 2 L-Methionine + 2 5'-Deoxyadenosine + 2 Oxidized [2Fe-2S] ferredoxin (R12424, EC 2.8.1.8). Catalysed by lipoyl synthase: lipA.

[Further reactions]
Dihydrolipoylprotein <=> Lipoylprotein. Dihydrolipoylprotein + NAD+ <=> Lipoylprotein + NADH + H+ (R03815, EC 1.8.1.4). Catalysed by dihydrolipoyl dehydrogenase: lpdA.
Links Thiamin diphosphate + 3-Methyl-2-oxobutanoic acid and 2-Methyl-1-hydroxypropyl-ThPP. 3-Methyl-2-oxobutanoic acid + Thiamin diphosphate <=> 2-Methyl-1-hydroxypropyl-ThPP + CO2 (R07599, EC 1.2.4.4). Catalysed by 2-oxoisovalerate dehydrogenase E1 component: FI836_04375.
Links 2-Methyl-1-hydroxypropyl-ThPP + Enzyme N6-(lipoyl)lysine and Thiamin diphosphate + [Dihydrolipoyllysine-residue (2-methylpropanoyl)transferase] S-(2-methylpropanoyl)dihydrolipoyllysine. 2-Methyl-1-hydroxypropyl-ThPP + Enzyme N6-(lipoyl)lysine <=> [Dihydrolipoyllysine-residue (2-methylpropanoyl)transferase] S-(2-methylpropanoyl)dihydrolipoyllysine + Thiamin diphosphate (R07600, EC 1.2.4.4). Catalysed by 2-oxoisovalerate dehydrogenase E1 component: FI836_04375.
Links Thiamin diphosphate + 4-Methyl-2-oxopentanoate and 3-Methyl-1-hydroxybutyl-ThPP. 4-Methyl-2-oxopentanoate + Thiamin diphosphate <=> 3-Methyl-1-hydroxybutyl-ThPP + CO2 (R07601, EC 1.2.4.4). Catalysed by 2-oxoisovalerate dehydrogenase E1 component: FI836_04375.
Links 3-Methyl-1-hydroxybutyl-ThPP + Enzyme N6-(lipoyl)lysine and Thiamin diphosphate + [Dihydrolipoyllysine-residue (2-methylpropanoyl)transferase] S-(3-methylbutanoyl)dihydrolipoyllysine. 3-Methyl-1-hydroxybutyl-ThPP + Enzyme N6-(lipoyl)lysine <=> [Dihydrolipoyllysine-residue (2-methylpropanoyl)transferase] S-(3-methylbutanoyl)dihydrolipoyllysine + Thiamin diphosphate (R07602, EC 1.2.4.4). Catalysed by 2-oxoisovalerate dehydrogenase E1 component: FI836_04375.
Links Thiamin diphosphate + (S)-3-Methyl-2-oxopentanoic acid and 2-Methyl-1-hydroxybutyl-ThPP. (S)-3-Methyl-2-oxopentanoic acid + Thiamin diphosphate <=> 2-Methyl-1-hydroxybutyl-ThPP + CO2 (R07603, EC 1.2.4.4). Catalysed by 2-oxoisovalerate dehydrogenase E1 component: FI836_04375.
Links 2-Methyl-1-hydroxybutyl-ThPP + Enzyme N6-(lipoyl)lysine and Thiamin diphosphate + [Dihydrolipoyllysine-residue (2-methylpropanoyl)transferase] S-(2-methylbutanoyl)dihydrolipoyllysine. 2-Methyl-1-hydroxybutyl-ThPP + Enzyme N6-(lipoyl)lysine <=> [Dihydrolipoyllysine-residue (2-methylpropanoyl)transferase] S-(2-methylbutanoyl)dihydrolipoyllysine + Thiamin diphosphate (R07604, EC 1.2.4.4). Catalysed by 2-oxoisovalerate dehydrogenase E1 component: FI836_04375.
[Dihydrolipoyllysine-residue succinyltransferase] S-glutaryldihydrolipoyllysine => Enzyme N6-(dihydrolipoyl)lysine + Glutaryl-CoA. Glutaryl-CoA + Enzyme N6-(dihydrolipoyl)lysine <=> CoA + [Dihydrolipoyllysine-residue succinyltransferase] S-glutaryldihydrolipoyllysine (R02571, EC 2.3.1.61). Catalysed by 2-oxoglutarate dehydrogenase E2 component (dihydrolipoamide succinyltransferase): sucB (FI836_04855).
[Dihydrolipoyllysine-residue succinyltransferase] S-succinyldihydrolipoyllysine => Succinyl-CoA + Enzyme N6-(dihydrolipoyl)lysine. Succinyl-CoA + Enzyme N6-(dihydrolipoyl)lysine <=> CoA + [Dihydrolipoyllysine-residue succinyltransferase] S-succinyldihydrolipoyllysine (R02570, EC 2.3.1.61). Catalysed by 2-oxoglutarate dehydrogenase E2 component (dihydrolipoamide succinyltransferase): sucB.
(R)-Lipoate => Lipoyl-AMP. ATP + (R)-Lipoate <=> Diphosphate + Lipoyl-AMP (R07770, EC 6.3.1.20). Catalysed by lipoate---protein ligase: FI836_03330, FI836_04515.
Octanoic acid => [Lipoyl-carrier protein E2]-N6-octanoyl-L-lysine. ATP + Octanoic acid + Lipoyl-carrier protein E2 <=> [Lipoyl-carrier protein E2]-N6-octanoyl-L-lysine + AMP + Diphosphate (R12429, EC 6.3.1.20). Catalysed by lipoate---protein ligase: FI836_03330, FI836_04515.
(R)-Lipoate => Lipoylprotein. ATP + (R)-Lipoate + Glycine cleavage system H <=> Lipoylprotein + AMP + Diphosphate (R12433, EC 6.3.1.20). Catalysed by lipoate---protein ligase: FI836_03330, FI836_04515.
Dihydrolipoate => Dihydrolipoyl-AMP. ATP + Dihydrolipoate <=> Dihydrolipoyl-AMP + Diphosphate (R12434). Catalysed by lipoate---protein ligase: FI836_03330, FI836_04515.
(R)-Lipoate => Enzyme N6-(lipoyl)lysine. ATP + (R)-Lipoate + Lipoyl-carrier protein E2 <=> Enzyme N6-(lipoyl)lysine + AMP + Diphosphate (R12449, EC 6.3.1.20). Catalysed by lipoate---protein ligase: FI836_03330, FI836_04515.

Name of this pathway: Lipoic acid metabolism - Chlamydophila parapsittaci
KEGG pathway cpaa00785
Class: Metabolism > Metabolism of cofactors and vitamins

[Modules complete in this genome]
Pyruvate oxidation, pyruvate => acetyl-CoA (M00307)
